AGORA2 Eggerthella lenta A2: Heme synthesis
Organism: Eggerthella lenta A2
6 reactions and 16 genes.

- Coproporphyrinogen III + 2 H+ + O2 -> 2 CO2 + 2 H2O + Protoporphyrinogen IX in the cytosol. Coproporphyrinogen Oxidase (O2 Required) (EC 1.3.3.3), encoded by Eggerthella_lenta_A2.CDS.642_CDS or Eggerthella_lenta_A2.CDS.1539_CDS or Eggerthella_lenta_A2.CDS.1539 or Eggerthella_lenta_A2.CDS.642 or Eggerthella_lenta_A2.CDS.346_CDS or Eggerthella_lenta_A2.CDS.346.
- Fe2+ + Protoporphyrin -> 2 H+ + Protoheme in the cytosol. Ferrochelatase, Cytosol, encoded by Eggerthella_lenta_A2.CDS.1451_CDS or Eggerthella_lenta_A2.CDS.1451.
- L-Glutamate 1-semialdehyde <-> 5-Amino-4-oxopentanoate in the cytosol. glutamate-1-semialdehyde aminotransferase (EC 5.4.3.8), encoded by Eggerthella_lenta_A2.CDS.2132 or Eggerthella_lenta_A2.CDS.2132_CDS.
- 2 5-Amino-4-oxopentanoate -> 2 H2O + H+ + Porphobilinogen in the cytosol. Porphobilinogen Synthase (EC 4.2.1.24), encoded by Eggerthella_lenta_A2.CDS.2134 or Eggerthella_lenta_A2.CDS.2134_CDS.
- H2O + 4 Porphobilinogen -> Hydroxymethylbilane + 4 Ammonium in the cytosol. Hydroxymethylbilane Synthase (EC 2.5.1.61, 4.3.1.8), encoded by Eggerthella_lenta_A2.CDS.2137_CDS or Eggerthella_lenta_A2.CDS.2137.
- Hydroxymethylbilane -> H2O + Uroporphyrinogen III in the cytosol. Uroporphyrinogen-Iii Synthase (EC 4.2.1.75), encoded by Eggerthella_lenta_A2.CDS.2136 or Eggerthella_lenta_A2.CDS.2136_CDS.